Organism: Hydrogenispora ethanolica. Proteins placed by automatic annotation (unreviewed entries).

Sub-pathway: UDP-N-acetyl-alpha-D-glucosamine from N-acetyl-alpha-D-glucosamine 1-phosphate
Step 1 of 1: UDP-N-acetylglucosamine diphosphorylase (EC 2.7.7.23); glucosamine-1-phosphate N-acetyltransferase (EC 2.3.1.157). Genes: glmU (EDC14_1002102, A0A4R1SA22)
  N-acetyl-alpha-D-glucosamine 1-phosphate + UTP + H(+) = UDP-N-acetyl-alpha-D-glucosamine + diphosphate [RHEA:13509]
  alpha-D-glucosamine 1-phosphate + acetyl-CoA = N-acetyl-alpha-D-glucosamine 1-phosphate + CoA + H(+) [RHEA:13725]

Pathway: UDP-N-acetyl-alpha-D-glucosamine biosynthesis (nucleotide-sugar biosynthesis) in Hydrogenispora ethanolica.
